Streptomycin biosynthesis - Leptotrichia trevisanii
KEGG pathway lte00521
Organism: Leptotrichia trevisanii (Prokaryotes > Bacteria > Fusobacteriota > Leptotrichia)
Projected from a reference pathway through KEGG orthologs, so not all of it need apply to this organism.
Only part of this genome's gene assignments is listed here.
Class: Metabolism > Biosynthesis of other secondary metabolites

Streptomycin is an aminocyclitol-aminoglycoside antibiotic produced by Streptomyces griseus. Streptomycin consists of aminocyclitol (streptidine), 6-deoxyhexose (streptose), and N-methyl-L-glucosamine moieties, which are formed by independent biosynthetic pathways. All of the moieties are derived from D-glucose. The streptidine moiety is synthesized via myo-inositol, which is then oxidized at C-1 and transaminated to give scyllo-inosamine. After phosphorylation, the compound is transamidinated by arginine. The same procedure is repeated at the C-3 position. The streptose moiety is made from D-glucose via a dTDP-glucose pathway. The exact biosynthetic route for the N-methyl-L-glucosamine moiety is unknown, though the biosynthetic gene cluster have been proposed.

dTDP-L-Rha biosynthesis, Glc-1P => dTDP-L-Rha (module M00793, complete in this genome):
1. D-Glucose 1-phosphate => dTDP-glucose. dTTP + D-Glucose 1-phosphate <=> Diphosphate + dTDP-glucose (R02328, EC 2.7.7.24). Catalysed by glucose-1-phosphate thymidylyltransferase: rmlA (JMUB4039_0117).
2. dTDP-glucose => dTDP-4-oxo-6-deoxy-D-glucose. dTDP-glucose <=> dTDP-4-oxo-6-deoxy-D-glucose + H2O (R06513, EC 4.2.1.46). Catalysed by dTDP-glucose 4,6-dehydratase: JMUB4039_2345.
3. dTDP-4-oxo-6-deoxy-D-glucose <=> dTDP-4-dehydro-beta-L-rhamnose (R06514, EC 5.1.3.13). Catalysed by dTDP-4-dehydrorhamnose 3,5-epimerase: rfbC (JMUB4039_2346).
4. dTDP-4-dehydro-beta-L-rhamnose => dTDP-L-rhamnose. dTDP-L-rhamnose + NADP+ <=> dTDP-4-dehydro-beta-L-rhamnose + NADPH + H+ (R02777, EC 1.1.1.133). Catalysed by dTDP-4-dehydrorhamnose reductase: JMUB4039_0100.

Further reactions:
- D-Glucose 1-phosphate <=> D-Glucose 6-phosphate (R08639, EC 5.4.2.2). Catalysed by phosphoglucomutase: JMUB4039_2248.
- D-Glucose => D-Glucose 6-phosphate. ATP + D-Glucose <=> ADP + D-Glucose 6-phosphate (R00299, EC 2.7.1.2). Catalysed by glucokinase: JMUB4039_1554.

Modules complete in this genome:
- dTDP-L-Rha biosynthesis, Glc-1P => dTDP-L-Rha (M00793)
